A KEGG organism pathway
Organism: Solicola gregarius (Prokaryotes > Bacteria > Actinomycetota > Solicola)
Derived from the reference map by orthology, which does not show that the pathway is active here.

Reaction sequence 1
(1) L-Valine <=> 3-Methyl-2-oxobutanoic acid. L-Valine + 2-Oxoglutarate <=> 3-Methyl-2-oxobutanoic acid + L-Glutamate (R01214, EC 2.6.1.42). Catalysed by branched-chain amino acid aminotransferase: L0C25_01535, L0C25_01540, L0C25_06130, L0C25_19960.
(2) 3-Methyl-2-oxobutanoic acid => 2-Dehydropantoate. 5,10-Methylenetetrahydrofolate + 3-Methyl-2-oxobutanoic acid + H2O <=> Tetrahydrofolate + 2-Dehydropantoate (R01226, EC 2.1.2.11). Catalysed by 3-methyl-2-oxobutanoate hydroxymethyltransferase: panB (L0C25_00385).
(3) 2-Dehydropantoate <=> (R)-Pantoate. (R)-Pantoate + NADP+ <=> 2-Dehydropantoate + NADPH + H+ (R02472, EC 1.1.1.169). Catalysed by 2-dehydropantoate 2-reductase: L0C25_06940.
(4) New starting compound: L-Aspartate => beta-Alanine. L-Aspartate <=> beta-Alanine + CO2 (R00489, EC 4.1.1.11). Catalysed by aspartate 1-decarboxylase: L0C25_07875.
(5) (R)-Pantoate + beta-Alanine => Pantothenate. ATP + (R)-Pantoate + beta-Alanine <=> AMP + Diphosphate + Pantothenate (R02473, EC 6.3.2.1). Catalysed by pantoate--beta-alanine ligase: panC (L0C25_07880).

Reaction sequence 2
(1) Pantothenate => D-4'-Phosphopantothenate. ATP + Pantothenate <=> ADP + D-4'-Phosphopantothenate (R03018, EC 2.7.1.33). Catalysed by type I pantothenate kinase: coaA (L0C25_14890); type III pantothenate kinase: L0C25_07860.
(2) D-4'-Phosphopantothenate => (R)-4'-Phosphopantothenoyl-L-cysteine. CTP + D-4'-Phosphopantothenate + L-Cysteine <=> CMP + Diphosphate + (R)-4'-Phosphopantothenoyl-L-cysteine (R04231, EC 6.3.2.5). Catalysed by phosphopantothenoylcysteine decarboxylase / phosphopantothenate---cysteine ligase: coaBC (L0C25_22450).
(3) (R)-4'-Phosphopantothenoyl-L-cysteine => Pantetheine 4'-phosphate. (R)-4'-Phosphopantothenoyl-L-cysteine <=> Pantetheine 4'-phosphate + CO2 (R03269, EC 4.1.1.36). Catalysed by phosphopantothenoylcysteine decarboxylase / phosphopantothenate---cysteine ligase: coaBC.
(4) Pantetheine 4'-phosphate <=> Dephospho-CoA. ATP + Pantetheine 4'-phosphate <=> Diphosphate + Dephospho-CoA (R03035, EC 2.7.7.3). Catalysed by pantetheine-phosphate adenylyltransferase: coaD (L0C25_01030).
(5) Dephospho-CoA => CoA. ATP + Dephospho-CoA <=> ADP + CoA (R00130, EC 2.7.1.24). Catalysed by dephospho-CoA kinase: coaE (L0C25_22750).

Further reactions
- 3-Aminopropanal => beta-Alanine. 3-Aminopropanal + NAD+ + H2O <=> beta-Alanine + NADH + H+ (R00904, EC 1.2.1.3). Catalysed by aldehyde dehydrogenase (NAD+): L0C25_09380, L0C25_15665.
- Pyruvate => (S)-2-Acetolactate. (S)-2-Acetolactate + CO2 <=> 2 Pyruvate (R00226, EC 2.2.1.6). Catalysed by acetolactate synthase I/II/III large subunit: L0C25_01720, L0C25_02980; acetolactate synthase I/III small subunit: ilvN (L0C25_01715).
- (S)-2-Acetolactate => (R)-2,3-Dihydroxy-3-methylbutanoate. (R)-2,3-Dihydroxy-3-methylbutanoate + NADP+ <=> (S)-2-Acetolactate + NADPH + H+ (R04439, EC 1.1.1.86). Catalysed by ketol-acid reductoisomerase: ilvC (L0C25_01710).
- (R)-2,3-Dihydroxy-3-methylbutanoate => 3-Methyl-2-oxobutanoic acid. (R)-2,3-Dihydroxy-3-methylbutanoate <=> 3-Methyl-2-oxobutanoic acid + H2O (R04441, EC 4.2.1.9). Catalysed by dihydroxy-acid dehydratase: ilvD (L0C25_01730).
- 5,6-Dihydrouracil => 3-Ureidopropionate. 5,6-Dihydrouracil + H2O <=> 3-Ureidopropionate (R02269, EC 3.5.2.2). Catalysed by dihydropyrimidinase: L0C25_03020.
- 3-Ureidopropionate => beta-Alanine. 3-Ureidopropionate + H2O <=> beta-Alanine + CO2 + Ammonia (R00905, EC 3.5.1.6). Catalysed by beta-ureidopropionase / N-carbamoyl-L-amino-acid hydrolase: L0C25_08355, L0C25_16510.
- Pantetheine => Pantetheine 4'-phosphate. ATP + Pantetheine <=> ADP + Pantetheine 4'-phosphate (R02971, EC 2.7.1.33). Catalysed by type I pantothenate kinase: coaA; type III pantothenate kinase: L0C25_07860.
- N-((R)-Pantothenoyl)-L-cysteine => (R)-4'-Phosphopantothenoyl-L-cysteine. ATP + N-((R)-Pantothenoyl)-L-cysteine <=> ADP + (R)-4'-Phosphopantothenoyl-L-cysteine (R04391, EC 2.7.1.33). Catalysed by type I pantothenate kinase: coaA; type III pantothenate kinase: L0C25_07860.

This pathway is Pantothenate and CoA biosynthesis - Solicola gregarius.
KEGG pathway sgrg00770
Class: Metabolism > Metabolism of cofactors and vitamins

Modules complete in this genome
- Valine/isoleucine biosynthesis, pyruvate => valine / 2-oxobutanoate => isoleucine (M00019)
- Pantothenate biosynthesis, valine/L-aspartate => pantothenate (M00119)
- Coenzyme A biosynthesis, pantothenate => CoA (M00120)
